# DNA damage response > homologous recombination repair (HR) > Smc5-Smc6 complex > NSE2-SMC5-SMC6 subcomplex

Organism: Olea europaea
Source: MapMan bin assignment (PLAZA 5.0)

DNA damage response > homologous recombination repair (HR) > Smc5-Smc6 complex > NSE2-SMC5-SMC6 subcomplex > component SMC6 (2):
Oeu021707.2, Oeu021706.1

DNA damage response > homologous recombination repair (HR) > Smc5-Smc6 complex > NSE2-SMC5-SMC6 subcomplex > SUMO-ligase component HYP2/NSE2 (1):
Oeu005397.1

Identifier: 14.3.6.1
Parent bin: DNA damage response > homologous recombination repair (HR) > Smc5-Smc6 complex
Child terms with annotated genes: DNA damage response > homologous recombination repair (HR) > Smc5-Smc6 complex > NSE2-SMC5-SMC6 subcomplex > component SMC6 (2); DNA damage response > homologous recombination repair (HR) > Smc5-Smc6 complex > NSE2-SMC5-SMC6 subcomplex > SUMO-ligase component HYP2/NSE2 (1)
